Isopentenyl diphosphate biosynthesis via DXP pathway in Pseudidiomarina aestuarii

Class: Isoprenoid biosynthesis. Proteins placed by automatic annotation (unreviewed entries).

Sub-pathway: isopentenyl diphosphate from 1-deoxy-D-xylulose 5-phosphate
Step 1 of 6: 1-deoxy-D-xylulose-5-phosphate reductoisomerase (EC 1.1.1.267). Genes: dxr (CWE22_03250, A0A7Z6ZTX4)
  2-C-methyl-D-erythritol 4-phosphate + NADP(+) = 1-deoxy-D-xylulose 5-phosphate + NADPH + H(+) [RHEA:13717]
Step 2 of 6: 2-C-methyl-D-erythritol 4-phosphate cytidylyltransferase (EC 2.7.7.60). Genes: ispD (CWE22_03040, A0A7Z6ZTS6)
  2-C-methyl-D-erythritol 4-phosphate + CTP + H(+) = 4-CDP-2-C-methyl-D-erythritol + diphosphate [RHEA:13429]
Step 3 of 6: 4-(cytidine 5'-diphospho)-2-C-methyl-D-erythritol kinase (EC 2.7.1.148). Genes: ispE (CWE22_04120, A0A7Z6ZWH6)
  4-CDP-2-C-methyl-D-erythritol + ATP = 4-CDP-2-C-methyl-D-erythritol 2-phosphate + ADP + H(+) [RHEA:18437]
Step 4 of 6: 2-C-methyl-D-erythritol 2,4-cyclodiphosphate synthase (EC 4.6.1.12). Genes: ispF (CWE22_03035, A0A7Z6ZTX1)
  4-CDP-2-C-methyl-D-erythritol 2-phosphate = 2-C-methyl-D-erythritol 2,4-cyclic diphosphate + CMP [RHEA:23864]
Step 5 of 6: (E)-4-hydroxy-3-methylbut-2-enyl-diphosphate synthase (flavodoxin) (EC 1.17.7.3). Genes: ispG (CWE22_05865, A0A7Z6ZUK0)
  (2E)-4-hydroxy-3-methylbut-2-enyl diphosphate + oxidized [flavodoxin] + H2O + 2 H(+) = 2-C-methyl-D-erythritol 2,4-cyclic diphosphate + reduced [flavodoxin] [RHEA:43604]
Step 6 of 6: 4-hydroxy-3-methylbut-2-enyl diphosphate reductase (EC 1.17.7.4). Genes: ispH (CWE22_05205, A0A7Z6ZUJ3)
  dimethylallyl diphosphate + 2 oxidized [2Fe-2S]-[ferredoxin] + H2O = (2E)-4-hydroxy-3-methylbut-2-enyl diphosphate + 2 reduced [2Fe-2S]-[ferredoxin] + 2 H(+) [RHEA:24825]
  isopentenyl diphosphate + 2 oxidized [2Fe-2S]-[ferredoxin] + H2O = (2E)-4-hydroxy-3-methylbut-2-enyl diphosphate + 2 reduced [2Fe-2S]-[ferredoxin] + 2 H(+) [RHEA:24488]
